Organism: Lotus japonicus
Source: MapMan bin assignment (MapMan store resource 543)

Genes assigned to this bin (1):
- lotjagi2g1v0412800

MapMan bin: Coenzyme metabolism > iron-sulfur cluster assembly machinery > mitochondrial ISC system > assembly phase > cysteine desulfurase (NFS1)
Identifier: 7.11.2.1.1
Parent bin: Coenzyme metabolism > iron-sulfur cluster assembly machinery > mitochondrial ISC system > assembly phase
